# Glutamatergic synapse - Crocuta crocuta (spotted hyena)
KEGG pathway ccru04724
Organism: Crocuta crocuta (spotted hyena) (Eukaryotes > Animals > Mammals > Carnivora)
Derived from the reference map by orthology, which does not show that the pathway is active here.
Only part of this genome's gene assignments is listed here.
Class: Organismal Systems > Nervous system

[Interactions and regulation (reference wiring, genes placed by orthology)]
* GRM7 activates GNAI1 group (GNAI1, GNAI3, GNAI2, GNB1, GNB3, GNB5, GNG3, GNG4, GNG5, GNG7, GNG10, GNG11, GNGT2, 144240989 [GNG5]).
* GNAI1 group activates KCNJ3.
* GNAI1 group inhibits ADCY1 group (ADCY1, ADCY2, ADCY3, ADCY4, ADCY5, ADCY6, ADCY7, ADCY8, ADCY9) and CACNA1A.
* ADCY1 group activates 3',5'-Cyclic AMP.
* 3',5'-Cyclic AMP activates PRKACA/PRKACB.
* KCNJ3 inhibits CACNA1A.
* LZTS3 binds SHANK1/SHANK3/SHANK2.
* SHANK1/SHANK3/SHANK2 binds HOMER1/HOMER2/HOMER3.
* HOMER1/HOMER2/HOMER3 binds HOMER1/HOMER2/HOMER3.
* HOMER1/HOMER2/HOMER3 binds GRM5.
* GRM5 activates GRIN1 group (GRIN1, GRIN2A, GRIN2C, GRIN2D, GRIN3B), 144227671 [GNAQ] and 144243261 [GNAS].
* GRM5 binds HOMER1/HOMER2/HOMER3.
* GRIN1 group binds DLG4.
* 144243261 [GNAS] activates ADCY1 group.
* ADCY1 group activates L-Glutamine.
* L-Glutamine activates PRKACA/PRKACB.
* 144227671 [GNAQ] activates PLCB1 group (PLCB1, PLCB4, PLCB3, PLCB2).
* PLCB1 group activates D-myo-Inositol 1,4,5-trisphosphate and Diacylglycerol.
* Diacylglycerol activates PRKCA/PRKCB/PRKCG.
* PRKCA/PRKCB/PRKCG activates PLA2G4A group (PLA2G4A, PLA2G4F, PLA2G4E, PLA2G4D, PLA2G4B), PLD2/PLD1 and MAPK1/MAPK3.
* D-myo-Inositol 1,4,5-trisphosphate activates ITPR1/ITPR2.
* HOMER1/HOMER2/HOMER3 binds ITPR1/ITPR2.
* PPP3CA group (PPP3CA, PPP3CC, PPP3CB, PPP3R2, PPP3R1) activates GRM5.
* L-Glutamate activates GRM5, GRM3, GRM4/GRM8, GRM2/GRM3, GRIK1 group (GRIK1, GRIK2, GRIK3, GRIK4), GRIA2/GRIA3/GRIA4, GRIN1 group, GRM4/GRM6 and GRM7/GRM8.
* GRM2/GRM3 activates GNAI1 group and GRK3/GRK2.
* GRM4/GRM8 activates GNAI1 group.
* GRM2/GRM3 activates GNAI1/GNAI3/GNAI2.
* GNAI1/GNAI3/GNAI2 inhibits ADCY1 group.
* GRM7/GRM8 activates GNAI1/GNAI3/GNAI2.
* GRM4/GRM6 activates GNAI1/GNAI3/GNAI2.
* Calcium cation activates PRKCA/PRKCB/PRKCG.

[Genes]
* GRK3 (144229569): beta-adrenergic-receptor kinase [K00910; EC 2.7.11.15]
* GRK2 (144237686): beta-adrenergic-receptor kinase [K00910; EC 2.7.11.15]
* PLD2 (144217242): phospholipase D1/2 [K01115; EC 3.1.4.4]
* PLD1 (144231240): phospholipase D1/2 [K01115; EC 3.1.4.4]
* GLS2 (144226187): glutaminase [K01425; EC 3.5.1.2]
* GLS (144244909): glutaminase [K01425; EC 3.5.1.2]
* GLUL (144230882): glutamine synthetase [K01915; EC 6.3.1.2]
* PRKCA (144244983): classical protein kinase C alpha type [K02677; EC 2.7.11.13]
* CACNA1A (144233042): voltage-dependent calcium channel P/Q type alpha-1A [K04344]
* PRKACA (144232647): protein kinase A [K04345; EC 2.7.11.11]
* PRKACB (144237388): protein kinase A [K04345; EC 2.7.11.11]
* PPP3CA (144224658): serine/threonine-protein phosphatase 2B catalytic subunit [K04348; EC 3.1.3.16]
* PPP3CC (144233618): serine/threonine-protein phosphatase 2B catalytic subunit [K04348; EC 3.1.3.16]
* PPP3CB (144243594): serine/threonine-protein phosphatase 2B catalytic subunit [K04348; EC 3.1.3.16]
* MAPK1 (144216498): mitogen-activated protein kinase 1/3 [K04371; EC 2.7.11.24]
* MAPK3 (144228564): mitogen-activated protein kinase 1/3 [K04371; EC 2.7.11.24]
* GNB1 (144231433): guanine nucleotide-binding protein G(I)/G(S)/G(T) subunit beta-1 [K04536]
* GNB5 (144231827): guanine nucleotide-binding protein subunit beta-5 [K04539]
* GNG3 (144227889): guanine nucleotide-binding protein G(I)/G(S)/G(O) subunit gamma-3 [K04540]
* GNG4 (144221256): guanine nucleotide-binding protein G(I)/G(S)/G(O) subunit gamma-4 [K04541]
* GNG5 (144237445): guanine nucleotide-binding protein G(I)/G(S)/G(O) subunit gamma-5 [K04542]
* 144240989: guanine nucleotide-binding protein G(I)/G(S)/G(O) subunit gamma-5 [K04542]
* GNG7 (144228686): guanine nucleotide-binding protein G(I)/G(S)/G(O) subunit gamma-7 [K04543]
* GNG10 (144236235): guanine nucleotide-binding protein G(I)/G(S)/G(O) subunit gamma-10 [K04545]
* GNG11 (144232504): guanine nucleotide-binding protein G(I)/G(S)/G(O) subunit gamma-11 [K04546]
* GNGT2 (144242084): guanine nucleotide-binding protein G(I)/G(S)/G(O) subunit gamma-T2 [K04549]
* GRM5 (144230707): metabotropic glutamate receptor 5 [K04604]
* GRM2 (144231002): metabotropic glutamate receptor 2 [K04605]
* GRM3 (144233753): metabotropic glutamate receptor 3 [K04606]
* GRM4 (144224037): metabotropic glutamate receptor 4 [K04607]
* GRM6 (144216818): metabotropic glutamate receptor 6 [K04608]
* GRM7 (144231280): metabotropic glutamate receptor 7 [K04609]
* GRM8 (144237083): metabotropic glutamate receptor 8 [K04610]
* GNAI1 (144218587): guanine nucleotide-binding protein G(i) subunit alpha [K04630]
* GNAI3 (144232748): guanine nucleotide-binding protein G(i) subunit alpha [K04630]
* GNAI2 (144242191): guanine nucleotide-binding protein G(i) subunit alpha [K04630]
* 144243261: neuroendocrine secretory protein 55-like [K04632]
* 144227671: guanine nucleotide-binding protein G(q) subunit alpha [K04634]
* CACNA1C (144227550): voltage-dependent calcium channel L type alpha-1C [K04850]
* CACNA1D (144219454): voltage-dependent calcium channel L type alpha-1D [K04851]
* ITPR1 (144231304): inositol 1,4,5-triphosphate receptor type 1 [K04958]
* ITPR2 (144240273): inositol 1,4,5-triphosphate receptor type 2 [K04959]
* KCNJ3 (144234481): potassium inwardly-rectifying channel subfamily J member 3 [K04997]
* GRIA2 (144222522): glutamate receptor 2 [K05198]
* GRIA3 (144231074): glutamate receptor 3 [K05199]
* GRIA4 (144236010): glutamate receptor 4 [K05200]
* GRIK1 (144228383): glutamate receptor, ionotropic kainate 1 [K05201]
* GRIK2 (144228786): glutamate receptor, ionotropic kainate 2 [K05202]
* GRIK3 (144222647): glutamate receptor, ionotropic kainate 3 [K05203]
* GRIK4 (144241968): glutamate receptor, ionotropic kainate 4 [K05204]
* GRIN1 (144237839): glutamate receptor ionotropic, NMDA 1 [K05208]
* GRIN2A (144239245): glutamate receptor ionotropic, NMDA 2A [K05209]
* GRIN2C (144224984): glutamate receptor ionotropic, NMDA 2C [K05211]
* GRIN2D (144217561): glutamate receptor ionotropic, NMDA 2D [K05212]
* GRIN3B (144228702): glutamate receptor ionotropic, NMDA 3B [K05214]
* SLC1A1 (144227709): excitatory amino acid transporter 3 [K05612]
* SLC1A2 (144242517): solute carrier family 1 (glial high affinity glutamate transporter), member 2 [K05613]
* SLC1A3 (144231084): solute carrier family 1 (glial high affinity glutamate transporter), member 3 [K05614]
* SLC1A6 (144237875): solute carrier family 1 (high affinity glutamate/aspartate transporter), member 6 [K05617]
* SLC1A7 (144244439): solute carrier family 1 (glutamate transporter), member 7 [K05618]
* PLCB1 (144219189): phosphatidylinositol phospholipase C, beta [K05858; EC 3.1.4.11]
* PLCB4 (144219198): phosphatidylinositol phospholipase C, beta [K05858; EC 3.1.4.11]
* PLCB3 (144227830): phosphatidylinositol phospholipase C, beta [K05858; EC 3.1.4.11]
* PLCB2 (144231817): phosphatidylinositol phospholipase C, beta [K05858; EC 3.1.4.11]
* PPP3R2 (144221751): serine/threonine-protein phosphatase 2B regulatory subunit [K06268]
* PPP3R1 (144233458): serine/threonine-protein phosphatase 2B regulatory subunit [K06268]
* GNB3 (144227472): guanine nucleotide-binding protein G(I)/G(S)/G(T) subunit beta-3 [K07825]
* ADCY1 (144232996): adenylate cyclase 1 [K08041; EC 4.6.1.1]
* ADCY2 (144219446): adenylate cyclase 2 [K08042; EC 4.6.1.1]
* ADCY3 (144239861): adenylate cyclase 3 [K08043; EC 4.6.1.1]
* ADCY4 (144236771): adenylate cyclase 4 [K08044; EC 4.6.1.1]
* ADCY5 (144234334): adenylate cyclase 5 [K08045; EC 4.6.1.1]
* ADCY6 (144222713): adenylate cyclase 6 [K08046; EC 4.6.1.1]
* ADCY7 (144220895): adenylate cyclase 7 [K08047; EC 4.6.1.1]
* ADCY8 (144219891): adenylate cyclase 8 [K08048; EC 4.6.1.1]
* ADCY9 (144230301): adenylate cyclase 9 [K08049; EC 4.6.1.1]
* DLG4 (144217082): discs large protein 4 [K11828]
* SLC17A7 (144217543): MFS transporter, ACS family, solute carrier family 17 (sodium-dependent inorganic phosphate cotransporter), member 6/7/8 [K12302]
* SLC17A6 (144234741): MFS transporter, ACS family, solute carrier family 17 (sodium-dependent inorganic phosphate cotransporter), member 6/7/8 [K12302]
* SLC17A8 (144238377): MFS transporter, ACS family, solute carrier family 17 (sodium-dependent inorganic phosphate cotransporter), member 6/7/8 [K12302]
* SLC38A2 (144222695): solute carrier family 38 (sodium-coupled neutral amino acid transporter), member 2 [K14207]
* SHANK1 (144217530): SH3 and multiple ankyrin repeat domains protein [K15009]
* SHANK3 (144226437): SH3 and multiple ankyrin repeat domains protein [K15009]
* SHANK2 (144233573): SH3 and multiple ankyrin repeat domains protein [K15009]
* HOMER1 (144228088): homer [K15010]
* HOMER2 (144240035): homer [K15010]
* HOMER3 (144242365): homer [K15010]
* PLA2G4A (144230910): cytosolic phospholipase A2 [K16342; EC 3.1.1.4]
* PLA2G4F (144231810): cytosolic phospholipase A2 [K16342; EC 3.1.1.4]
* PLA2G4E (144231939): cytosolic phospholipase A2 [K16342; EC 3.1.1.4]
* PLA2G4D (144231940): cytosolic phospholipase A2 [K16342; EC 3.1.1.4]
* PLA2G4B (144231945): cytosolic phospholipase A2 [K16342; EC 3.1.1.4]
* PRKCB (144228651): classical protein kinase C beta type [K19662; EC 2.7.11.13]
* PRKCG (144225799): classical protein kinase C gamma type [K19663; EC 2.7.11.13]
* LZTS3 (144233942): leucine zipper putative tumor suppressor 3 [K26472]
